# RNA degradation - Halobacillus salinarum
KEGG pathway hsan03018
Organism: Halobacillus salinarum (Prokaryotes > Bacteria > Bacilli > Halobacillus)
The steps and any description are KEGG's general ones. This genome's genes are matched to them by orthology.
Only part of this genome's gene assignments is listed here.
Class: Genetic Information Processing > Folding, sorting and degradation

[Genes]
pfkA (MUN89_09755): 6-phosphofructokinase [K00850; EC 2.7.1.11]
MUN89_20760: 6-phosphofructokinase [K00850; EC 2.7.1.11]
MUN89_17150: RNA degradosome polyphosphate kinase [K00937; EC 2.7.4.1]
pnp (MUN89_13750): polyribonucleotide nucleotidyltransferase [K00962; EC 2.7.7.8]
eno (MUN89_08085): phosphopyruvate hydratase [K01689; EC 4.2.1.11]
rho (MUN89_05115): transcription termination factor Rho [K03628]
recQ (MUN89_04675): DNA helicase RecQ [K03654; EC 5.6.2.4]
MUN89_11900: RecQ family ATP-dependent DNA helicase [K03654; EC 5.6.2.4]
hfq (MUN89_13560): RNA chaperone Hfq [K03666]
dnaK (MUN89_10715): molecular chaperone DnaK [K04043]
MUN89_19675: DEAD/DEAH box helicase [K05592; EC 5.6.2.7]
MUN89_21440: DEAD/DEAH box helicase [K05592; EC 5.6.2.7]
rnr (MUN89_08140): ribonuclease R [K12573; EC 3.1.13.1]
rnjA (MUN89_14795): ribonuclease J [K12574; EC 3.1.-.-]
rny (MUN89_13625): ribonucrease Y [K18682; EC 3.1.-.-]
